Cryptococcus neoformans var. grubii H99 (sysyboom/iCNG99), a genome-scale metabolic model of Cryptococcus neoformans: subsystems with one or two reactions

1. farnesyl-diphosphate:farnesyl-diphosphate farnesyltransferase, EC 2.5.1.21, 2.5.1.96, 2.5.1.103
   2 trans,trans-Farnesyl diphosphate -> Presqualene diphosphate + H+ + Diphosphate  (cytoplasm)
   Genes: CNAG_07510
   Note: homology;annotation;merlin
2. 4'-apo-beta,psi-carotenal:NAD+ oxidoreductase, EC 1.2.1.82
   NAD+ + H2O + 4'-Apo-beta,psi-caroten-4'-al -> Neurosporaxanthin + NADH + 2 H+  (cytoplasm)
   Genes: CNAG_06010 or CNAG_06018
Subsystem: Carotenoid biosynthesis

1. sedoheptulose-7-phosphate:D-glyceraldehyde-3-phosphate glycolaldehydetransferase;, EC 2.2.1.1
   D-Ribose 5-phosphate + Aminofructose 6-phosphate -> Sedoheptulose 7-phosphate + Iminoerythrose 4-phosphate  (cytoplasm)
   Genes: CNAG_07445
   Note: homology;annotation
Subsystem: Biosynthesis of ansamycins

1. Chorismate pyruvate-lyase (amino-accepting), EC 4.1.3.27
   L-Glutamine + Chorismate -> Pyruvate + L-Glutamate + Anthranilate  (cytoplasm)
   Genes: CNAG_06679 or CNAG_04501
   Note: homology;annotation
Subsystem: Phenazine biosynthesis

1. Trihexosylceramide N-acetylhexosaminohydrolase, EC 3.2.1.52
   H2O + Globoside -> N-Acetyl-D-galactosamine + H+ + alpha-D-Galactosyl-(1->4)-beta-D-galactosyl-(1->4)-beta-D-glucosyl-(1<->1)-ceramide  (extracellular)
   Genes: CNAG_06659
Subsystem: Glycosphingolipid biosynthesis - globo and isoglobo series

1. N-Acetyl-D-galactosaminyl-(N-acetylneuraminyl)-D-galactosyl-D-, EC 3.2.1.52
   H2O + GM2 -> N-Acetyl-D-galactosamine + H+ + GM3  (extracellular)
   Genes: CNAG_06659
Subsystem: Glycosphingolipid biosynthesis - ganglio series

1. R07809_c, EC 3.2.1.52
   H2O + G13074 -> N-Acetyl-D-glucosamine + G01391  (extracellular)
   Genes: CNAG_06659
   Note: homology;annotation
2. R07810_c, EC 3.2.1.52
   H2O + G13073 -> N-Acetyl-D-glucosamine 6-sulfate + G01391  (extracellular)
   Genes: CNAG_06659
   Note: homology;annotation
Subsystem: Glycosaminoglycan degradation

1. L-tyrosine:2-oxoglutarate aminotransferase, EC 2.6.1.1, 2.6.1.5, 2.6.1.9, 2.6.1.57
   L-Tyrosine + 2-Oxoglutarate <-> L-Glutamate + 3-(4-Hydroxyphenyl)pyruvate  (cytoplasm)
   Genes: CNAG_06555 or CNAG_06088 or CNAG_06026 or CNAG_03812 or CNAG_03808 or CNAG_05676 or CNAG_03828
   Note: homology;annotation;merlin
2. L-tyrosine:2-oxoglutarate aminotransferase, EC 2.6.1.1, 2.6.1.5, 2.6.1.9, 2.6.1.57
   L-Tyrosine + 2-Oxoglutarate <-> L-Glutamate + 3-(4-Hydroxyphenyl)pyruvate  (mitochondria)
   Genes: CNAG_06555 or CNAG_06088 or CNAG_06026 or CNAG_03812 or CNAG_03808 or CNAG_05676 or CNAG_03828
   Note: homology;annotation;merlin
Subsystem: Isoquinoline alkaloid biosynthesis

1. L-tyrosine:2-oxoglutarate aminotransferase, EC 2.6.1.1, 2.6.1.5, 2.6.1.9, 2.6.1.57
   L-Tyrosine + 2-Oxoglutarate <-> L-Glutamate + 3-(4-Hydroxyphenyl)pyruvate  (cytoplasm)
   Genes: CNAG_06555 or CNAG_06088 or CNAG_06026 or CNAG_03812 or CNAG_03808 or CNAG_05676 or CNAG_03828
   Note: homology;annotation;merlin
2. L-tyrosine:2-oxoglutarate aminotransferase, EC 2.6.1.1, 2.6.1.5, 2.6.1.9, 2.6.1.57
   L-Tyrosine + 2-Oxoglutarate <-> L-Glutamate + 3-(4-Hydroxyphenyl)pyruvate  (mitochondria)
   Genes: CNAG_06555 or CNAG_06088 or CNAG_06026 or CNAG_03812 or CNAG_03808 or CNAG_05676 or CNAG_03828
   Note: homology;annotation;merlin
Subsystem: Novobiocin biosynthesis

1. L-gulono-1,4-lactone:oxygen 3-oxidoreductase, EC 1.1.3.8
   Oxygen + L-Gulono-1,4-lactone -> Hydrogen peroxide + H+ + Ascorbate  (cytoplasm)
   Genes: CNAG_06439
   Note: homology;annotation
Subsystem: Biosynthesis of cofactors

1. Chloroacetaldehyde:NAD+ oxidoreductase, EC 1.2.1.3
   NAD+ + H2O + Chloroacetaldehyde <-> NADH + 2 H+ + Chloroacetic acid  (cytoplasm)
   Genes: CNAG_06010 or CNAG_06018 or CNAG_01078 or CNAG_05113 or CNAG_06628
   Note: homology;annotation
2. Chloroacetaldehyde:NAD+ oxidoreductase, EC 1.2.1.3
   NAD+ + H2O + Chloroacetaldehyde <-> NADH + 2 H+ + Chloroacetic acid  (mitochondria)
   Genes: CNAG_06010 or CNAG_06018 or CNAG_01078 or CNAG_05113 or CNAG_06628
   Note: homology;annotation
Subsystem: Chloroalkane and chloroalkene degradation

1. cephalosporin C:oxygen oxidoreductase (deaminating), EC 1.4.3.3
   Oxygen + H2O + Cephalosporin C -> Hydrogen peroxide + Ammonia + (7R)-7-(5-Carboxy-5-oxopentanoyl)aminocephalosporinate  (cytoplasm)
   Genes: CNAG_05802 or CNAG_03562 or CNAG_02532
   Note: homology;annotation
2. cephalosporin C:oxygen oxidoreductase (deaminating), EC 1.4.3.3
   Oxygen + H2O + Cephalosporin C -> Hydrogen peroxide + Ammonia + (7R)-7-(5-Carboxy-5-oxopentanoyl)aminocephalosporinate  (peroxisome)
   Genes: CNAG_05802 or CNAG_03562 or CNAG_02532
   Note: homology;annotation
Subsystem: Penicillin and cephalosporin biosynthesis

1. Urea amidohydrolase, EC 3.5.1.5
   Urea + H2O + 2 H+ -> CO2 + 2 Ammonia  (cytoplasm)
   Genes: CNAG_05540
   Note: homology;annotation;merlin
Subsystem: Atrazine degradation

1. ATP:D-glucose 6-phosphotransferase, EC 2.7.1.1, 2.7.1.2
   D-Glucose + ATP -> H+ + D-Glucose 6-phosphate + ADP  (cytoplasm)
   Genes: CNAG_05480 or CNAG_03769
   Note: homology;annotation
Subsystem: Neomycin, kanamycin and gentamicin biosynthesis

1. ATP:choline phosphotransferase, EC 2.7.1.32
   Choline + ATP -> H+ + Choline phosphate + ADP  (cytoplasm)
   Genes: CNAG_04408
   Note: homology;annotation
2. CTP:choline-phosphate cytidylyltransferase, EC 2.7.7.15
   CTP + Choline phosphate -> Diphosphate + CDP-choline  (cytoplasm)
   Genes: CNAG_00424
   Note: homology;annotation
Subsystem: Teichoic acid biosynthesis

1. 3,4-dihydroxy-L-phenylalanine:oxygen 4,5-oxidoreductase (decyclizing), EC 1.13.11.-
   Oxygen + 3,4-Dihydroxy-L-phenylalanine -> H+ + 4,5-seco-Dopa  (golgi apparatus)
   Genes: CNAG_04325
Subsystem: Betalain biosynthesis

1. R07981, EC 1.7.3.3
   Oxygen + 2 H2O + 1,3,7-Trimethyluric acid -> Hydrogen peroxide + CO2 + 3,6,8-Trimethylallantoin  (cytoplasm)
   Genes: CNAG_04307
   Note: homology;annotation
Subsystem: Caffeine metabolism

1. R09300_g, EC 2.4.1.-
   GDP-mannose + (Man)1(Ser/Thr)1 <-> H+ + GDP + (Man)2(Ser/Thr)1  (golgi apparatus)
   Genes: CNAG_03832
   Note: homology;annotation
2. R09301_g, EC 2.4.1.-
   GDP-mannose + (Man)2(Ser/Thr)1 <-> H+ + GDP + (Man)3(Ser/Thr)1  (golgi apparatus)
   Genes: CNAG_03832
   Note: homology;annotation
Subsystem: Other types of O-glycan biosynthesis

1. dTDP-beta-L-rhamnose:NADP+ 4-oxidoreductase;, EC 1.1.1.133
   NADPH + H+ + dTDP-4-dehydro-beta-L-rhamnose -> NADP+ + dTDP-L-rhamnose  (cytoplasm)
   Genes: CNAG_03725
Subsystem: Polyketide sugar unit biosynthesis

1. Mannitol + NADP+ <=> D-Fructose + NADPH + H+, EC 1.1.1.138
   NADP+ + Mannitol <-> NADPH + H+ + D-Fructose  (cytoplasm)
   Genes: CNAG_02925 or CNAG_01947 or CNAG_05657 or CNAG_02553 or CNAG_02000
2. Mannitol + NADP+ <=> D-Fructose + NADPH + H+, EC 1.1.1.138
   NADP+ + Mannitol <-> NADPH + H+ + D-Fructose  (mitochondria)
   Genes: CNAG_02925 or CNAG_01947 or CNAG_05657 or CNAG_02553 or CNAG_02000
Subsystem: Metabolic pathways

1. (6E)-8-hydroxygeraniol:NADP+ oxidoreductase, EC 1.1.1.324
   2 NADP+ + (6E)-8-Hydroxygeraniol -> 2 NADPH + 2 H+ + (6E)-8-Oxogeranial  (cytoplasm)
   Genes: CNAG_02903 or CNAG_01955
2. (6E)-8-hydroxygeraniol:NADP+ oxidoreductase, EC 1.1.1.324
   2 NADP+ + (6E)-8-Hydroxygeraniol -> 2 NADPH + 2 H+ + (6E)-8-Oxogeranial  (peroxisome)
   Genes: CNAG_02903 or CNAG_01955
Subsystem: Monoterpenoid biosynthesis

1. malonyl-CoA:4-coumaroyl-CoA malonyltransferase (cyclizing, reducing), EC 2.3.1.170
   p-Coumaroyl-CoA + NADPH + 3 Malonyl-CoA + 4 H+ -> NADP+ + Isoliquiritigenin + H2O + 4 CoA + 3 CO2  (cytoplasm)
   Genes: CNAG_01896
Subsystem: Flavonoid biosynthesis

1. dIMP phosphohydrolase, EC 3.1.3.5, 3.1.3.89
   H2O + 2'-Deoxyinosine 5'-phosphate -> Orthophosphate + Deoxyinosine  (cytoplasm)
   Genes: CNAG_01351 or CNAG_06617
   Note: homology;annotation
2. dIMP phosphohydrolase, EC 3.1.3.5, 3.1.3.89
   H2O + 2'-Deoxyinosine 5'-phosphate -> Orthophosphate + Deoxyinosine  (nucleus)
   Genes: CNAG_01351 or CNAG_06617
   Note: homology;annotation
Subsystem: Nucleotide metabolism

1. testosterone:NAD+ 17-oxidoreductase, EC 1.1.1.51, 1.1.1.239
   Testosterone + NAD+ <-> NADH + H+ + Androstenedione  (cytoplasm)
   Genes: CNAG_01257 or CNAG_02478 or CNAG_03983
2. testosterone:NADP+ 17-oxidoreductase, EC 1.1.1.51, 1.1.1.64
   NADPH + H+ + Androstenedione -> Testosterone + NADP+  (cytoplasm)
   Genes: CNAG_01257 or CNAG_02478 or CNAG_03983
Subsystem: Steroid degradation

1. F00009_c, EC 1.1.1.21
   NADPH + H+ + D-Arabinose -> NADP+ + D-Arabitol  (cytoplasm)
   Genes: CNAG_01257 or CNAG_02478 or CNAG_01896 or CNAG_03983
   Note: biomassgapfill
Subsystem: Carbohydrate metabolism

1. citrate hydroxymutase, EC 4.2.1.3
   Citrate <-> Isocitrate  (mitochondria)
   Genes: CNAG_01137 or CNAG_03427
   Note: homology;annotation
2. pyruvate:NAD+ 2-oxidoreductase (CoA-acetylating);, EC 1.2.1.104
   Pyruvate + NAD+ + CoA -> NADH + CO2 + Acetyl-CoA  (mitochondria)
   Genes: CNAG_01120 or CNAG_07004 or CNAG_05059 or CNAG_07660
   Note: homology;annotation
Subsystem: Carbon metabolism

1. (S)-2,3-epoxysqualene mutase (cyclizing, cucurbitadienol-forming), EC 5.4.99.33
   (S)-2,3-Epoxysqualene -> Cucurbitadienol  (cytoplasm)
   Genes: CNAG_01129
Subsystem: Biosynthesis of various alkaloids

1. 5-fluoromuconolactone lactonohydrolase, EC 3.1.1.45
   H2O + 5-Fluoromuconolactone -> Hydrofluoric acid + 2 H+ + 2-Maleylacetate  (cytoplasm)
   Genes: CNAG_00662
2. 4-fluoromuconolactone lactonohydrolase, EC 3.1.1.45
   H2O + 4-Fluoromuconolactone -> Hydrofluoric acid + 2 H+ + 2-Maleylacetate  (cytoplasm)
   Genes: CNAG_00662
Subsystem: Fluorobenzoate degradation

1. dienelactone hydrolase, EC 3.1.1.45
   H2O + 3-Chloro-2-methyldienelactone -> H+ + 3-Chloro-2-methylmaleylacetate  (cytoplasm)
   Genes: CNAG_00662
2. dienelactone hydrolase, EC 3.1.1.45
   H2O + 2-Chloro-5-methyl-cis-dienelactone -> H+ + 2-Chloro-5-methylmaleylacetate  (cytoplasm)
   Genes: CNAG_00662
Subsystem: Toluene degradation

1. (1S,2R)-1-C-(indol-3-yl)glycerol 3-phosphate D-glyceraldehyde-3-phosphate-lyase, EC 4.1.2.8, 4.2.1.20
   Indoleglycerol phosphate <-> Indole + D-Glyceraldehyde 3-phosphate  (cytoplasm)
   Genes: CNAG_00649
   Note: homology;merlin
Subsystem: Benzoxazinoid biosynthesis

1. salicylate,NADH:oxygen oxidoreductase (1-hydroxylating, decarboxylating), EC 1.14.13.1
   Salicylate + Oxygen + NADH + 2 H+ -> NAD+ + H2O + CO2 + Catechol  (cytoplasm)
   Genes: CNAG_00542 or CNAG_00843
Subsystem: Dioxin degradation

1. salicylate,NADH:oxygen oxidoreductase (1-hydroxylating, decarboxylating), EC 1.14.13.1
   Salicylate + Oxygen + NADH + 2 H+ -> NAD+ + H2O + CO2 + Catechol  (cytoplasm)
   Genes: CNAG_00542 or CNAG_00843
2. 1-hydroxy-2-naphthoate,NADH:oxygen oxidoreductase (2-hydroxylating, decarboxylating), EC 1.14.13.1, 1.14.13.135
   Oxygen + NADH + 2 H+ + 1-Hydroxy-2-naphthoate -> Naphthalene-1,2-diol + NAD+ + H2O + CO2  (cytoplasm)
   Genes: CNAG_00542 or CNAG_00843
Subsystem: Polycyclic aromatic hydrocarbon degradation

1. F00001_er
   S-Adenosyl-L-methionine + Lanosterol <-> S-Adenosyl-L-homocysteine + H+ + eburicol  (endoplasmic reticulum)
   Note: biomassgapfill
2. F00002_er
   2 Phosphatidate + ATP -> Pyrophosphatidic acid + Orthophosphate + H+ + ADP  (endoplasmic reticulum)
   Note: biomassgapfill
Subsystem: Lipid metabolism

1. F00007_m, EC 7.1.2.2
   Oxygen [cytoplasm] + 5 Orthophosphate [cytoplasm] + 2 NADH [cytoplasm] + 7 H+ [cytoplasm] + 5 ADP [cytoplasm] -> 2 NAD+ [cytoplasm] + 7 H2O [mitochondria] + 5 ATP [mitochondria]
   Note: biomassgapfill
2. Ubiquinol:ferricytochrome-c oxidoreductase, EC 1.10.2.2
   Ubiquinol + 2 Ferricytochrome c -> Ubiquinone + 2 H+ + 2 Ferrocytochrome c  (cytoplasm)
   Note: biomassgapfill
Subsystem: oxidative phosphorylation

1. L-Glutamate5-semialdehyde<=>(S)-1-Pyrroline-5-carboxylate+H2O
   L-Glutamate 5-semialdehyde <-> H2O + H+ + (S)-1-Pyrroline-5-carboxylate  (cytoplasm)
   Note: biomassgapfill
Subsystem: Non enzymatic